AGORA2 Lactobacillus animalis NP51: Glycerophospholipid metabolism
Organism: Lactobacillus animalis NP51
111 reactions and 14 genes.
Reactions are grouped by the subsystem they have in other AGORA2 strains.

reaction | equation | compartment | EC | gene rule | PMID
14-methyl-hexa-decanoyl-ACP[acyl-carrier-protein] transferase | 14-methyl-hexa-decanoyl-ACP + CoA ⇌ acyl carrier protein + fa12coa,Anteiso-C17:0 CoA Anteisoheptadecanoyl-CoA | cytoplasm | 2.3.1.180 | C0L91_RS06160 | -
2-methylbutanoyl-CoA[acyl-carrier-protein] transferase | 2-methylbutanoyl-CoA(4-) + acyl carrier protein ⇌ 2-methylbutanoyl-ACP,2-methylbutyryl-ACP + CoA | cytoplasm | 2.3.1.180 | C0L91_RS06160 | -
12-methyl-tetra-decanoyl-ACP[acyl-carrier-protein] transferase | 12-methyl-tetra-decanoyl-ACP + CoA ⇌ acyl carrier protein + fa4coa,Anteiso-C15:0 CoA Anteisopentadecanoyl-CoA | cytoplasm | 2.3.1.180 | C0L91_RS06160 | -
2-methylpropionyl-CoA[acyl-carrier-protein] transferase | acyl carrier protein + isobutyryl-CoA(4-) ⇌ 2-methylpropionyl-ACP,isobutyryl-ACP + CoA | cytoplasm | 2.3.1.180 | C0L91_RS06160 | -
14-methyl-pentadecanoyl-ACP[acyl-carrier-protein] transferase | 14-methyl-pentadecanoyl-ACP + CoA ⇌ acyl carrier protein + fa6coa,Iso-C16:0 CoA Isohexadecanoyl-CoA | cytoplasm | 2.3.1.180 | C0L91_RS06160 | -
15-methyl-hexa-decanoyl-ACP[acyl-carrier-protein] transferase | 15-methyl-hexa-decanoyl-ACP + CoA ⇌ acyl carrier protein + fa11coa, Iso-C17:0 CoA Isoheptadecanoyl-CoA | cytoplasm | 2.3.1.180 | C0L91_RS06160 | -
13-methyl-tetra-decanoyl-ACP[acyl-carrier-protein] transferase | 13-methyl-tetra-decanoyl-ACP + CoA ⇌ acyl carrier protein + fa3coa,Iso-C15:0 CoA Isopentadecanoyl-CoA | cytoplasm | 2.3.1.180 | C0L91_RS06160 | -
12-methyl-tridecanoyl-ACP[acyl-carrier-protein] transferase | 12-methyl-tridecanoyl-ACP + CoA ⇌ acyl carrier protein + fa1coa,Iso-C14:0 CoA Isotetradecanoyl-CoA | cytoplasm | 2.3.1.180 | C0L91_RS06160 | -
3-methylbutanoyl-CoA[acyl-carrier-protein] transferase | acyl carrier protein + Isovaleryl-CoA ⇌ 3-methylbutanoyl-ACP,isovaleryl-ACP + CoA | cytoplasm | 2.3.1.180 | C0L91_RS06160 | -
hexadecanoyl-ACP[acyl-carrier-protein] transferase | CoA + Palmitoyl-ACP (n-C16:0ACP) ⇌ acyl carrier protein + Palmitoyl-CoA (n-C16:0CoA) | cytoplasm | 2.3.1.180 | C0L91_RS06160 | -
stearyl-ACP[acyl-carrier-protein] transferase | CoA + Octadecanoyl-ACP (n-C18:0ACP) ⇌ acyl carrier protein + Stearoyl-CoA (n-C18:0CoA) | cytoplasm | 2.3.1.180 | C0L91_RS06160 | -
tetradecanoyl-ACP[acyl-carrier-protein] transferase | CoA + Myristoyl-ACP (n-C14:0ACP) ⇌ acyl carrier protein + Tetradecanoyl-CoA (n-C14:0CoA) | cytoplasm | 2.3.1.180 | C0L91_RS06160 | -
myristoyl-1-acylglycerol-3-phosphate O-acyltransferase | 1-tetradecanoyl-sn-glycerol 3-phosphate + Tetradecanoyl-CoA (n-C14:0CoA) → CoA + 1,2-ditetradecanoyl-sn-glycerol 3-phosphate | cytoplasm | 2.3.1.51 | C0L91_RS02065 | -
CDP-diacylglycerol synthetase (n-C14:0) | CTP + H+ + 1,2-ditetradecanoyl-sn-glycerol 3-phosphate → CDP-1,2-ditetradecanoylglycerol + Diphosphate | cytoplasm | 2.7.7.41 | C0L91_RS03250 | -
Phosphatidylglycerol synthase (n-C14:0) | CDP-1,2-ditetradecanoylglycerol + Glycerol 3-phosphate → CMP + H+ + Phosphatidylglycerophosphate (ditetradecanoyl, n-C14:0) | cytoplasm | 2.7.8.5 | C0L91_RS03675 | -
stearoyl-1-acylglycerol-3-phosphate O-acyltransferase | 1-octadecanoyl-sn-glycerol 3-phosphate + Stearoyl-CoA (n-C18:0CoA) → CoA + 1,2-dioctadecanoyl-sn-glycerol 3-phosphate | cytoplasm | 2.3.1.51 | C0L91_RS02065 | -
CDP-diacylglycerol synthetase (n-C18:0) | CTP + H+ + 1,2-dioctadecanoyl-sn-glycerol 3-phosphate → CDP-1,2-dioctadecanoylglycerol + Diphosphate | cytoplasm | 2.7.7.41 | C0L91_RS03250 | -
Phosphatidylglycerol synthase (n-C18:0) | CDP-1,2-dioctadecanoylglycerol + Glycerol 3-phosphate → CMP + H+ + Phosphatidylglycerophosphate (dioctadecanoyl, n-C18:0) | cytoplasm | 2.7.8.5 | C0L91_RS03675 | -
phosphatidylglycerol phosphate phosphatase (n-C18:0) | H2O + Phosphatidylglycerophosphate (dioctadecanoyl, n-C18:0) → Phosphatidylglycerol (dioctadecanoyl, n-C18:0) + phosphate | cytoplasm | 3.1.3.27 | - | -
stearoyl-cardiolipin synthase | 2 Phosphatidylglycerol (dioctadecanoyl, n-C18:0) ⇌ cardiolipin (tetraoctadecanoyl, n-C18:0) + Glycerol | cytoplasm | 2.7.8.- | C0L91_RS05645 | -
myristoyl-cardiolipin synthase | 2 Phosphatidylglycerol (ditetradecanoyl, n-C14:0) ⇌ cardiolipin (tetratetradecanoyl, n-C14:0) + Glycerol | cytoplasm | 2.7.8.- | C0L91_RS05645 | -
palmitoyl-cardiolipin synthase | 2 Phosphatidylglycerol (dihexadecanoyl, n-C16:0) ⇌ cardiolipin (tetrahexadecanoyl, n-C16:0) + Glycerol | cytoplasm | 2.7.8.- | C0L91_RS05645 | -
anteisopentadecanoyl-cardiolipin synthase | 2 Phosphatidylglycerol (12-methyl-tetradecanoyl, anteiso-C15) ⇌ cardiolipin (12-methyl-tetradecanoyl, anteiso-C15) + Glycerol | cytoplasm | 2.7.8.- | C0L91_RS05645 | -
anteisoheptadecanoyl-cardiolipin synthase | 2 Phosphatidylglycerol (14-methyl-hexadecanoyl, anteiso-C17) ⇌ cardiolipin (14-methyl-hexadecanoyl, anteiso-C17) + Glycerol | cytoplasm | 2.7.8.- | C0L91_RS05645 | -
isotetradecanoyl-cardiolipin synthase | 2 Phosphatidylglycerol (12-methyltridecanoyl, iso-C14) ⇌ cardiolipin (12-methyl-tridecanoyl, iso-C14) + Glycerol | cytoplasm | 2.7.8.- | C0L91_RS05645 | -
isopentadecanoyl-cardiolipin synthase | 2 Phosphatidylglycerol (13-methyltetradecanoyl, iso-C15) ⇌ cardiolipin (13-methyl-tetradecanoyl, iso-C15) + Glycerol | cytoplasm | 2.7.8.- | C0L91_RS05645 | -
isohexadecanoyl-cardiolipin synthase | 2 Phosphatidylglycerol (14-methylpentadecanoyl, iso-C16) ⇌ cardiolipin (14-methyl-pentadecanoyl, iso-C16) + Glycerol | cytoplasm | 2.7.8.- | C0L91_RS05645 | -
isoheptadecanoyl-cardiolipin synthase | 2 Phosphatidylglycerol (15-methyl-hexadecanoyl, iso-C17) ⇌ cardiolipin (15-methyl-hexadecanoyl, iso-C17) + Glycerol | cytoplasm | 2.7.8.- | C0L91_RS05645 | -
Glycerol Kinase | ATP + Glycerol → ADP + Glycerol 3-phosphate + H+ | cytoplasm | 2.7.1.30 | C0L91_RS07560 | -
glycerol-3-phosphate acyltransferase (C12:0) | Dodecanoyl-ACP (n-C12:0ACP) + Glycerol 3-phosphate → 1-acyl-sn-glycerol 3-phosphate(2-) + acyl carrier protein | cytoplasm | 2.3.1.15 | C0L91_RS02610 and C0L91_RS01795 | -
1-tetradecanoyl-sn-glycerol 3-phosphate O-acyltransferase (n-C12:0) | 1-acyl-sn-glycerol 3-phosphate(2-) + Dodecanoyl-ACP (n-C12:0ACP) → acyl carrier protein + 1,2-didodecanoyl-sn-glycerol 3-phosphate | cytoplasm | 2.3.1.51 | C0L91_RS02065 | -
CDP-diacylglycerol synthetase (n-C12:0) | CTP + H+ + 1,2-didodecanoyl-sn-glycerol 3-phosphate → CDP-1,2-didodecanoylglycerol + Diphosphate | cytoplasm | 2.7.7.41 | C0L91_RS03250 | -
Phosphatidylglycerol synthase (n-C12:0) | CDP-1,2-didodecanoylglycerol + Glycerol 3-phosphate → CMP + H+ + Phosphatidylglycerophosphate (didodecanoyl, n-C12:0) | cytoplasm | 2.7.8.5 | C0L91_RS03675 | -
glycerol-3-phosphate acyltransferase (C14:0) | Glycerol 3-phosphate + Myristoyl-ACP (n-C14:0ACP) → 1-tetradecanoyl-sn-glycerol 3-phosphate + acyl carrier protein | cytoplasm | 2.3.1.15 | C0L91_RS01795 and C0L91_RS02610 | -
1-tetradecanoyl-sn-glycerol 3-phosphate O-acyltransferase (n-C14:0) | 1-tetradecanoyl-sn-glycerol 3-phosphate + Myristoyl-ACP (n-C14:0ACP) → acyl carrier protein + 1,2-ditetradecanoyl-sn-glycerol 3-phosphate | cytoplasm | 2.3.1.51 | C0L91_RS02065 | -
glycerol-3-phosphate acyltransferase (C14:1) | Glycerol 3-phosphate + cis-tetradec-7-enoyl-[acyl-carrier protein] (n-C14:1) → 1-tetradec-7-enoyl-sn-glycerol 3-phosphate + acyl carrier protein | cytoplasm | 2.3.1.15 | C0L91_RS02610 and C0L91_RS01795 | -
1-tetradec-7-enoyl-sn-glycerol 3-phosphate O-acyltransferase (n-C14:1) | 1-tetradec-7-enoyl-sn-glycerol 3-phosphate + cis-tetradec-7-enoyl-[acyl-carrier protein] (n-C14:1) → acyl carrier protein + 1,2-ditetradec-7-enoyl-sn-glycerol 3-phosphate | cytoplasm | 2.3.1.51 | C0L91_RS02065 | -
CDP-diacylglycerol synthetase (n-C14:1) | CTP + H+ + 1,2-ditetradec-7-enoyl-sn-glycerol 3-phosphate → CDP-1,2-ditetradec-7-enoylglycerol + Diphosphate | cytoplasm | 2.7.7.41 | C0L91_RS03250 | -
Phosphatidylglycerol synthase (n-C14:1) | CDP-1,2-ditetradec-7-enoylglycerol + Glycerol 3-phosphate → CMP + H+ + Phosphatidylglycerophosphate (ditetradec-7-enoyl, n-C14:1) | cytoplasm | 2.7.8.5 | C0L91_RS03675 | -
glycerol-3-phosphate acyltransferase (C16:0) | Glycerol 3-phosphate + Palmitoyl-ACP (n-C16:0ACP) → 1-hexadecanoyl-sn-glycerol 3-phosphate + acyl carrier protein | cytoplasm | 2.3.1.15 | C0L91_RS01795 and C0L91_RS02610 | -
palmitoyl-1-acylglycerol-3-phosphate O-acyltransferase | 1-hexadecanoyl-sn-glycerol 3-phosphate + Palmitoyl-CoA (n-C16:0CoA) → CoA + 1,2-dihexadecanoyl-sn-glycerol 3-phosphate | cytoplasm | 2.3.1.51 | C0L91_RS02065 | -
CDP-diacylglycerol synthetase (n-C16:0) | CTP + H+ + 1,2-dihexadecanoyl-sn-glycerol 3-phosphate → CDP-1,2-dihexadecanoylglycerol + Diphosphate | cytoplasm | 2.7.7.41 | C0L91_RS03250 | -
Phosphatidylglycerol synthase (n-C16:0) | CDP-1,2-dihexadecanoylglycerol + Glycerol 3-phosphate → CMP + H+ + Phosphatidylglycerophosphate (dihexadecanoyl, n-C16:0) | cytoplasm | 2.7.8.5 | C0L91_RS03675 | -
1-hexadecanoyl-sn-glycerol 3-phosphate O-acyltransferase (n-C16:0) | 1-hexadecanoyl-sn-glycerol 3-phosphate + Palmitoyl-ACP (n-C16:0ACP) → acyl carrier protein + 1,2-dihexadecanoyl-sn-glycerol 3-phosphate | cytoplasm | 2.3.1.51 | C0L91_RS02065 | -
glycerol-3-phosphate acyltransferase (C16:1) | Glycerol 3-phosphate + cis-hexadec-9-enoyl-[acyl-carrier protein] (n-C16:1) → 1-hexadec-9-enoyl-sn-glycerol 3-phosphate + acyl carrier protein | cytoplasm | 2.3.1.15 | C0L91_RS01795 and C0L91_RS02610 | -
1-hexadec-7-enoyl-sn-glycerol 3-phosphate O-acyltransferase (n-C16:1) | 1-hexadec-9-enoyl-sn-glycerol 3-phosphate + cis-hexadec-9-enoyl-[acyl-carrier protein] (n-C16:1) → acyl carrier protein + 1,2-dihexadec-9-enoyl-sn-glycerol 3-phosphate | cytoplasm | 2.3.1.51 | C0L91_RS02065 | -
CDP-diacylglycerol synthetase (n-C16:1) | CTP + H+ + 1,2-dihexadec-9-enoyl-sn-glycerol 3-phosphate → CDP-1,2-dihexadec-9-enoylglycerol + Diphosphate | cytoplasm | 2.7.7.41 | C0L91_RS03250 | -
Phosphatidylglycerol synthase (n-C16:1) | CDP-1,2-dihexadec-9-enoylglycerol + Glycerol 3-phosphate → CMP + H+ + Phosphatidylglycerophosphate (dihexadec-9-enoyl, n-C16:1) | cytoplasm | 2.7.8.5 | C0L91_RS03675 | -
glycerol-3-phosphate acyltransferase (C18:0) | Glycerol 3-phosphate + Octadecanoyl-ACP (n-C18:0ACP) → 1-octadecanoyl-sn-glycerol 3-phosphate + acyl carrier protein | cytoplasm | 2.3.1.15 | C0L91_RS01795 and C0L91_RS02610 | -
1-octadecanoyl-sn-glycerol 3-phosphate O-acyltransferase (n-C18:0) | 1-octadecanoyl-sn-glycerol 3-phosphate + Octadecanoyl-ACP (n-C18:0ACP) → acyl carrier protein + 1,2-dioctadecanoyl-sn-glycerol 3-phosphate | cytoplasm | 2.3.1.51 | C0L91_RS02065 | -
glycerol-3-phosphate acyltransferase (C18:1) | Glycerol 3-phosphate + cis-octadec-11-enoyl-[acyl-carrier protein] (n-C18:1) → 1-octadec-11-enoyl-sn-glycerol 3-phosphate + acyl carrier protein | cytoplasm | 2.3.1.15 | C0L91_RS01795 and C0L91_RS02610 | -
1-octadec-7-enoyl-sn-glycerol 3-phosphate O-acyltransferase (n-C18:1) | 1-octadec-11-enoyl-sn-glycerol 3-phosphate + cis-octadec-11-enoyl-[acyl-carrier protein] (n-C18:1) → acyl carrier protein + 1,2-dioctadec-11-enoyl-sn-glycerol 3-phosphate | cytoplasm | 2.3.1.51 | C0L91_RS02065 | -
CDP-diacylglycerol synthetase (n-C18:1) | CTP + H+ + 1,2-dioctadec-11-enoyl-sn-glycerol 3-phosphate → CDP-1,2-dioctadec-11-enoylglycerol + Diphosphate | cytoplasm | 2.7.7.41 | C0L91_RS03250 | -
Phosphatidylglycerol synthase (n-C18:1) | CDP-1,2-dioctadec-11-enoylglycerol + Glycerol 3-phosphate → CMP + H+ + Phosphatidylglycerophosphate (dioctadec-11-enoyl, n-C18:1) | cytoplasm | 2.7.8.5 | C0L91_RS03675 | -
anteisopentadecanoyl-glycerol-3-phosphate O-acyltransferase | fa4coa,Anteiso-C15:0 CoA Anteisopentadecanoyl-CoA + Glycerol 3-phosphate + H+ → 1-anteisopentadecanoyl-sn-glycerol 3-phosphate (12-methyl-tetradecanoyl, anteiso-C15) + CoA | cytoplasm | 2.3.1.15 | C0L91_RS01795 and C0L91_RS02610 | -
anteisopentadecanoyl-1-acylglycerol-3-phosphate O-acyltransferase | 1-anteisopentadecanoyl-sn-glycerol 3-phosphate (12-methyl-tetradecanoyl, anteiso-C15) + fa4coa,Anteiso-C15:0 CoA Anteisopentadecanoyl-CoA → CoA + H+ + 1,2-dianteisopentadecanoyl-sn-glycerol 3-phosphate (12-methyl-tetradecanoyl, anteiso-C15) | cytoplasm | 2.3.1.51 | C0L91_RS02065 | -
anteisopentadecanoyl-phosphatidate cytidylyltransferase | CTP + H+ + 1,2-dianteisopentadecanoyl-sn-glycerol 3-phosphate (12-methyl-tetradecanoyl, anteiso-C15) → CDP-1,2-dianteisopentadecanoylglycerol (12-methyl-tetradecanoyl, anteiso-C15) + Diphosphate | cytoplasm | 2.7.7.41 | C0L91_RS03250 | -
anteisopentadecanoyl-CDPdiacylglycerolsn-glycerol-3-phosphate 3-phosphatidyltransferase | CDP-1,2-dianteisopentadecanoylglycerol (12-methyl-tetradecanoyl, anteiso-C15) + Glycerol 3-phosphate → CMP + H+ + Phosphatidylglycerophosphate (12-methyl-tetradecanoyl, anteiso-C15) | cytoplasm | 2.7.8.5 | C0L91_RS03675 | -
anteisoheptadecanoyl-glycerol-3-phosphate O-acyltransferase | fa12coa,Anteiso-C17:0 CoA Anteisoheptadecanoyl-CoA + Glycerol 3-phosphate → 1-anteisoheptadecanoyl-sn-glycerol 3-phosphate (14-methyl-hexadecanoyl, anteiso-C17) + CoA | cytoplasm | 2.3.1.15 | C0L91_RS01795 and C0L91_RS02610 | -
anteisoheptadecanoyl-1-acylglycerol-3-phosphate O-acyltransferase | 1-anteisoheptadecanoyl-sn-glycerol 3-phosphate (14-methyl-hexadecanoyl, anteiso-C17) + fa12coa,Anteiso-C17:0 CoA Anteisoheptadecanoyl-CoA → CoA + 1,2-dianteisoheptadecanoyl-sn-glycerol 3-phosphate (14-methyl-hexadecanoyl, anteiso-C17) | cytoplasm | 2.3.1.51 | C0L91_RS02065 | -
anteisoheptadecanoyl-phosphatidate cytidylyltransferase | CTP + H+ + 1,2-dianteisoheptadecanoyl-sn-glycerol 3-phosphate (14-methyl-hexadecanoyl, anteiso-C17) → CDP-1,2-dianteisoheptadecanoylglycerol (14-methyl-hexadecanoyl, anteiso-C17) + Diphosphate | cytoplasm | 2.7.7.41 | C0L91_RS03250 | -
anteisoheptadecanoyl-CDPdiacylglycerolsn-glycerol-3-phosphate 3-phosphatidyltransferase | CDP-1,2-dianteisoheptadecanoylglycerol (14-methyl-hexadecanoyl, anteiso-C17) + Glycerol 3-phosphate → CMP + H+ + Phosphatidylglycerophosphate (14-methyl-hexadecanoyl, anteiso-C17) | cytoplasm | 2.7.8.5 | C0L91_RS03675 | -
anteisoheptadecanoyl-Phosphatidylglycerophosphate phosphohydrolase | H2O + Phosphatidylglycerophosphate (14-methyl-hexadecanoyl, anteiso-C17) → Phosphatidylglycerol (14-methyl-hexadecanoyl, anteiso-C17) + phosphate | cytoplasm | 3.1.3.27 | - | -
anteisoheptadecanoyl-CDPdiacylglycerol-serine O-phosphatidyltransferase | CDP-1,2-dianteisoheptadecanoylglycerol (14-methyl-hexadecanoyl, anteiso-C17) + L-serine → CMP + H+ + Phosphatidylserine (14-methyl-hexadecanoyl, anteiso-C17) | cytoplasm | 2.7.8.8 | - | -
anteisoheptadecanoyl-phosphatidylserine decarboxylase | H+ + Phosphatidylserine (14-methyl-hexadecanoyl, anteiso-C17) → CO2 + Phosphatidylethanolamine (14-methyl-hexadecanoyl, anteiso-C17) | cytoplasm | 4.1.1.65 | - | -
anteisoheptadecanoyl-phosphatidic acid phosphatase | H2O + 1,2-dianteisoheptadecanoyl-sn-glycerol 3-phosphate (14-methyl-hexadecanoyl, anteiso-C17) → 1,2-Dianteisoheptadecanoyl-sn-glycerol + phosphate | cytoplasm | 3.1.3.4 | - | -
anteisoheptadecanoyl-UDP-glucosyltransferase (monoglucosyl) | 1,2-Dianteisoheptadecanoyl-sn-glycerol + UDPglucose ⇌ H+ + Monoglucosyl-1,2 dianteisoheptadecanoylglycerol + UDP | cytoplasm | - | - | -
anteisoheptadecanoyl-UDP-glucosyltransferase (diglucosyl) | Monoglucosyl-1,2 dianteisoheptadecanoylglycerol + UDPglucose ⇌ Diglucosyl-1,2 dianteisoheptadecanoylglycerol + H+ + UDP | cytoplasm | - | - | -
anteisoheptadecanoyl-Diacylglycerol kinase | 1,2-Dianteisoheptadecanoyl-sn-glycerol + ATP → ADP + H+ + 1,2-dianteisoheptadecanoyl-sn-glycerol 3-phosphate (14-methyl-hexadecanoyl, anteiso-C17) | cytoplasm | 2.7.1.107 | C0L91_RS03050 | -
isotetradecanoyl-glycerol-3-phosphate O-acyltransferase | Glycerol 3-phosphate + H+ + fa1coa,Iso-C14:0 CoA Isotetradecanoyl-CoA → 1-isotetradecanoyl-sn-glycerol 3-phosphate (12-methyl-tridecanoyl, iso-C14) + CoA | cytoplasm | 2.3.1.15 | C0L91_RS01795 and C0L91_RS02610 | -
isotetradecanoyl-1-acylglycerol-3-phosphate O-acyltransferase | 1-isotetradecanoyl-sn-glycerol 3-phosphate (12-methyl-tridecanoyl, iso-C14) + fa1coa,Iso-C14:0 CoA Isotetradecanoyl-CoA → CoA + H+ + 1,2-diisotetradecanoyl-sn-glycerol 3-phosphate (12-methyl-tridecanoyl, iso-C14) | cytoplasm | 2.3.1.51 | C0L91_RS02065 | -
isotetradecanoyl-phosphatidate cytidylyltransferase | CTP + H+ + 1,2-diisotetradecanoyl-sn-glycerol 3-phosphate (12-methyl-tridecanoyl, iso-C14) → CDP-1,2-diisotetradecanoylglycerol (12-methyl-tridecanoyl, iso-C14) + Diphosphate | cytoplasm | 2.7.7.41 | C0L91_RS03250 | -
isotetradecanoyl-CDPdiacylglycerolsn-glycerol-3-phosphate 3-phosphatidyltransferase | CDP-1,2-diisotetradecanoylglycerol (12-methyl-tridecanoyl, iso-C14) + Glycerol 3-phosphate → CMP + H+ + Phosphatidylglycerophosphate (12-methyltridecanoyl, iso-C14) | cytoplasm | 2.7.8.5 | C0L91_RS03675 | -
isopentadecanoyl-glycerol-3-phosphate O-acyltransferase | Glycerol 3-phosphate + H+ + fa3coa,Iso-C15:0 CoA Isopentadecanoyl-CoA → 1-isopentadecanoyl-sn-glycerol 3-phosphate (13-methyl-tetradecanoyl, iso-C15) + CoA | cytoplasm | 2.3.1.15 | C0L91_RS02610 and C0L91_RS01795 | -
isopentadecanoyl-1-acylglycerol-3-phosphate O-acyltransferase | 1-isopentadecanoyl-sn-glycerol 3-phosphate (13-methyl-tetradecanoyl, iso-C15) + fa3coa,Iso-C15:0 CoA Isopentadecanoyl-CoA → CoA + H+ + 1,2-diisopentadecanoyl-sn-glycerol 3-phosphate (13-methyl-tetradecanoyl, iso-C15) | cytoplasm | 2.3.1.51 | C0L91_RS02065 | -
isopentadecanoyl-phosphatidate cytidylyltransferase | CTP + H+ + 1,2-diisopentadecanoyl-sn-glycerol 3-phosphate (13-methyl-tetradecanoyl, iso-C15) → CDP-1,2-diisopentadecanoylglycerol (13-methyl-tetradecanoyl, iso-C15) + Diphosphate | cytoplasm | 2.7.7.41 | C0L91_RS03250 | -
isopentadecanoyl-CDPdiacylglycerolsn-glycerol-3-phosphate 3-phosphatidyltransferase | CDP-1,2-diisopentadecanoylglycerol (13-methyl-tetradecanoyl, iso-C15) + Glycerol 3-phosphate → CMP + H+ + Phosphatidylglycerophosphate (13-methyltetradecanoyl, iso-C15) | cytoplasm | 2.7.8.5 | C0L91_RS03675 | -
isohexadecanoyl-glycerol-3-phosphate O-acyltransferase | Glycerol 3-phosphate + H+ + fa6coa,Iso-C16:0 CoA Isohexadecanoyl-CoA → 1-isohexadecanoyl-sn-glycerol 3-phosphate (14-methyl-pentadecanoyl, iso-C16) + CoA | cytoplasm | 2.3.1.15 | C0L91_RS01795 and C0L91_RS02610 | -
isohexadecanoyl-1-acylglycerol-3-phosphate O-acyltransferase | 1-isohexadecanoyl-sn-glycerol 3-phosphate (14-methyl-pentadecanoyl, iso-C16) + fa6coa,Iso-C16:0 CoA Isohexadecanoyl-CoA → CoA + H+ + 1,2-diisohexadecanoyl-sn-glycerol 3-phosphate (14-methyl-pentadecanoyl, iso-C16) | cytoplasm | 2.3.1.51 | C0L91_RS02065 | -
isohexadecanoyl-phosphatidate cytidylyltransferase | CTP + H+ + 1,2-diisohexadecanoyl-sn-glycerol 3-phosphate (14-methyl-pentadecanoyl, iso-C16) → CDP-1,2-diisohexadecanoylglycerol (14-methyl-pentadecanoyl, iso-C16) + Diphosphate | cytoplasm | 2.7.7.41 | C0L91_RS03250 | -
isohexadecanoyl-CDPdiacylglycerolsn-glycerol-3-phosphate 3-phosphatidyltransferase | CDP-1,2-diisohexadecanoylglycerol (14-methyl-pentadecanoyl, iso-C16) + Glycerol 3-phosphate → CMP + H+ + Phosphatidylglycerophosphate (14-methylpentadecanoyl, iso-C16) | cytoplasm | 2.7.8.5 | C0L91_RS03675 | -
isoheptadecanoyl-glycerol-3-phosphate O-acyltransferase | Glycerol 3-phosphate + fa11coa, Iso-C17:0 CoA Isoheptadecanoyl-CoA → 1-isoheptadecanoyl-sn-glycerol 3-phosphate (15-methyl-hexadecanoyl, iso-C17) + CoA | cytoplasm | 2.3.1.15 | C0L91_RS02610 and C0L91_RS01795 | -
isoheptadecanoyl-1-acylglycerol-3-phosphate O-acyltransferase | 1-isoheptadecanoyl-sn-glycerol 3-phosphate (15-methyl-hexadecanoyl, iso-C17) + fa11coa, Iso-C17:0 CoA Isoheptadecanoyl-CoA → CoA + 1,2-diisoheptadecanoyl-sn-glycerol 3-phosphate (15-methyl-hexadecanoyl, iso-C17) | cytoplasm | 2.3.1.51 | C0L91_RS02065 | -
isoheptadecanoyl-phosphatidate cytidylyltransferase | CTP + H+ + 1,2-diisoheptadecanoyl-sn-glycerol 3-phosphate (15-methyl-hexadecanoyl, iso-C17) → CDP-1,2-diisoheptadecanoylglycerol (15-methyl-hexadecanoyl, iso-C17) + Diphosphate | cytoplasm | 2.7.7.41 | C0L91_RS03250 | -
isoheptadecanoyl-CDPdiacylglycerolsn-glycerol-3-phosphate 3-phosphatidyltransferase | CDP-1,2-diisoheptadecanoylglycerol (15-methyl-hexadecanoyl, iso-C17) + Glycerol 3-phosphate → CMP + H+ + Phosphatidylglycerophosphate (15-methyl-hexadecanoyl, iso-C17) | cytoplasm | 2.7.8.5 | C0L91_RS03675 | -
isoheptadecanoyl-Phosphatidylglycerophosphate phosphohydrolase | H2O + Phosphatidylglycerophosphate (15-methyl-hexadecanoyl, iso-C17) → Phosphatidylglycerol (15-methyl-hexadecanoyl, iso-C17) + phosphate | cytoplasm | 3.1.3.27 | - | -
isoheptadecanoyl-CDPdiacylglycerol-serine O-phosphatidyltransferase | CDP-1,2-diisoheptadecanoylglycerol (15-methyl-hexadecanoyl, iso-C17) + L-serine → CMP + H+ + Phosphatidylserine (15-methyl-hexadecanoyl, iso-C17) | cytoplasm | 2.7.8.8 | - | -
isoheptadecanoyl-phosphatidylserine decarboxylase | H+ + Phosphatidylserine (15-methyl-hexadecanoyl, iso-C17) → CO2 + Phosphatidylethanolamine (15-methyl-hexadecanoyl, iso-C17) | cytoplasm | 4.1.1.65 | - | -
isoheptadecanoyl-phosphatidic acid phosphatase | H2O + 1,2-diisoheptadecanoyl-sn-glycerol 3-phosphate (15-methyl-hexadecanoyl, iso-C17) → 1,2-Diisoheptadecanoyl-sn-glycerol + phosphate | cytoplasm | 3.1.3.4 | - | -
isoheptadecanoyl-Diacylglycerol kinase | 1,2-Diisoheptadecanoyl-sn-glycerol + ATP → ADP + H+ + 1,2-diisoheptadecanoyl-sn-glycerol 3-phosphate (15-methyl-hexadecanoyl, iso-C17) | cytoplasm | 2.7.1.107 | C0L91_RS03050 | -
glycerol-3-phosphate cytidylyltransferase | CTP + Glycerol 3-phosphate + H+ → CDPglycerol + Diphosphate | cytoplasm | 2.7.7.39 | - | -
Glycerol-3-Phosphate Dehydrogenase (NAD) | Glycerol 3-phosphate + NAD+ ⇌ Dihydroxyacetone phosphate + H+ + NADH | cytoplasm | 1.1.1.94 | C0L91_RS08150 | -
Alkaline Phosphatase | Dihydroxyacetone phosphate + H2O → glycerone + phosphate | cytoplasm | 3.1.3.1 | C0L91_RS06660 | -
glycerol-3-phosphate dehydrogenase (NADP) | Glycerol 3-phosphate + NADP+ → Dihydroxyacetone phosphate + H+ + NADPH | cytoplasm | 1.1.1.94 | C0L91_RS08150 | -
Phosphatidylserine syntase (n-C18:0) | CDP-1,2-dioctadecanoylglycerol + L-serine → CMP + H+ + phosphatidylserine (dioctadecanoyl, n-C18:0) | cytoplasm | 2.7.8.8 | - | -
Phosphatidylserine decarboxylase (n-C18:0) | H+ + phosphatidylserine (dioctadecanoyl, n-C18:0) → CO2 + phosphatidylethanolamine (dioctadecanoyl, n-C18:0) | cytoplasm | 4.1.1.65 | - | -
apolipoprotein N acyl transferase | Acetyl-CoA + H2O + 2,3,4,5-Tetrahydrodipicolinate ⇌ N Acetyl L 2 amino 6 oxopimelate + CoA | cytoplasm | 2.3.1.- | C0L91_RS02470 | -
diacylglycerol kinase (n-C12:0) | 1,2-Diacyl-sn-glycerol (didodecanoyl, n-C12:0) + ATP → ADP + H+ + 1,2-didodecanoyl-sn-glycerol 3-phosphate | cytoplasm | 2.7.1.107 | C0L91_RS03050 | -
diacylglycerol kinase (n-C14:0) | 1,2-Diacyl-sn-glycerol (ditetradecanoyl, n-C14:0) + ATP → ADP + H+ + 1,2-ditetradecanoyl-sn-glycerol 3-phosphate | cytoplasm | 2.7.1.107 | C0L91_RS03050 | -
diacylglycerol kinase (n-C14:1) | 1,2-Diacyl-sn-glycerol (ditetradec-7-enoyl, n-C14:1) + ATP → ADP + H+ + 1,2-ditetradec-7-enoyl-sn-glycerol 3-phosphate | cytoplasm | 2.7.1.107 | C0L91_RS03050 | -
diacylglycerol kinase (n-C16:0) | 1,2-Diacyl-sn-glycerol (dihexadecanoyl, n-C16:0) + ATP → ADP + H+ + 1,2-dihexadecanoyl-sn-glycerol 3-phosphate | cytoplasm | 2.7.1.107 | C0L91_RS03050 | -
diacylglycerol kinase (n-C16:1) | 1,2-Diacyl-sn-glycerol (dihexadec-9-enoyl, n-C16:1) + ATP → ADP + H+ + 1,2-dihexadec-9-enoyl-sn-glycerol 3-phosphate | cytoplasm | 2.7.1.107 | C0L91_RS03050 | -
diacylglycerol kinase (n-C18:0) | 1,2-Diacyl-sn-glycerol (dioctadecanoyl, n-C18:0) + ATP → ADP + H+ + 1,2-dioctadecanoyl-sn-glycerol 3-phosphate | cytoplasm | 2.7.1.107 | C0L91_RS03050 | -
diacylglycerol kinase (n-C18:1) | 1,2-Diacyl-sn-glycerol (dioctadec-11-enoyl, n-C18:1) + ATP → ADP + H+ + 1,2-dioctadec-11-enoyl-sn-glycerol 3-phosphate | cytoplasm | 2.7.1.107 | C0L91_RS03050 | -
Glycerophosphodiester Phosphodiesterase (Glycerophosphocholine) | sn-Glycero-3-phosphocholine + H2O → Choline + Glycerol 3-phosphate + H+ | cytoplasm | 3.1.4.2, 3.1.4.46 | C0L91_RS03440 or C0L91_RS05785 | -
Glycerophosphodiester phosphodiesterase (Glycerophosphoethanolamine) | sn-Glycero-3-phosphoethanolamine + H2O → Ethanolamine + Glycerol 3-phosphate + H+ | cytoplasm | 3.1.4.46 | C0L91_RS05785 or C0L91_RS03440 | -
Glycerophosphodiester phosphodiesterase (Glycerophosphoglycerol) | Glycerophosphoglycerol + H2O → Glycerol 3-phosphate + Glycerol + H+ | cytoplasm | 3.1.4.46 | C0L91_RS05785 or C0L91_RS03440 | -
anteisopentadecanoyl-Diacylglycerol kinase | 1,2-Dianteisopentadecanoyl-sn-glycerol + ATP → ADP + H+ + 1,2-dianteisopentadecanoyl-sn-glycerol 3-phosphate (12-methyl-tetradecanoyl, anteiso-C15) | cytoplasm | 2.7.1.107 | C0L91_RS03050 | -
isohexadecanoyl-Diacylglycerol kinase | 1,2-Diisohexadecanoyl-sn-glycerol + ATP → ADP + H+ + 1,2-diisohexadecanoyl-sn-glycerol 3-phosphate (14-methyl-pentadecanoyl, iso-C16) | cytoplasm | 2.7.1.107 | C0L91_RS03050 | -
isopentadecanoyl-Diacylglycerol kinase | 1,2-Diisopentadecanoyl-sn-glycerol + ATP → ADP + H+ + 1,2-diisopentadecanoyl-sn-glycerol 3-phosphate (13-methyl-tetradecanoyl, iso-C15) | cytoplasm | 2.7.1.107 | C0L91_RS03050 | -
isotetradecanoyl-Diacylglycerol kinase | 1,2-Diisotetradecanoyl-sn-glycerol + ATP → ADP + H+ + 1,2-diisotetradecanoyl-sn-glycerol 3-phosphate (12-methyl-tridecanoyl, iso-C14) | cytoplasm | 2.7.1.107 | C0L91_RS03050 | -

Genes: C0L91_RS06160, C0L91_RS02065, C0L91_RS06660, C0L91_RS02470, C0L91_RS05645, C0L91_RS03050, C0L91_RS03250, C0L91_RS02610, C0L91_RS01795, C0L91_RS08150, C0L91_RS07560, C0L91_RS03440, C0L91_RS05785, C0L91_RS03675